CMP-3-deoxy-D-manno-octulosonate biosynthesis in Ectothiorhodospira magna

Class: Nucleotide-sugar biosynthesis. Proteins placed by automatic annotation (unreviewed entries).

Sub-pathway: CMP-3-deoxy-D-manno-octulosonate from 3-deoxy-D-manno-octulosonate and CTP
Step 1 of 1: 3-deoxy-manno-octulosonate cytidylyltransferase (EC 2.7.7.38). Genes: kdsB (SAMN05421693_10629, A0A1H9AQ31)
  3-deoxy-alpha-D-manno-oct-2-ulosonate + CTP = CMP-3-deoxy-beta-D-manno-octulosonate + diphosphate [RHEA:23448]
